Lysine biosynthesis - Stappia indica
KEGG pathway siw00300
Organism: Stappia indica (Prokaryotes > Bacteria > Alphaproteobacteria > Stappia)
The steps and any description are KEGG's general ones. This genome's genes are matched to them by orthology.
Class: Metabolism > Amino acid metabolism

[Lysine biosynthesis, succinyl-DAP pathway, aspartate => lysine (module M00016, complete in this genome)]
1. L-Aspartate => 4-Phospho-L-aspartate. ATP + L-Aspartate <=> ADP + 4-Phospho-L-aspartate (R00480, EC 2.7.2.4). Catalysed by aspartate kinase: GH266_10950.
2. 4-Phospho-L-aspartate => L-Aspartate 4-semialdehyde. L-Aspartate 4-semialdehyde + Orthophosphate + NADP+ <=> 4-Phospho-L-aspartate + NADPH + H+ (R02291, EC 1.2.1.11). Catalysed by aspartate-semialdehyde dehydrogenase: GH266_13080.
3. L-Aspartate 4-semialdehyde => (2S,4S)-4-Hydroxy-2,3,4,5-tetrahydrodipicolinate. L-Aspartate 4-semialdehyde + Pyruvate <=> (2S,4S)-4-Hydroxy-2,3,4,5-tetrahydrodipicolinate + H2O (R10147, EC 4.3.3.7). Catalysed by 4-hydroxy-tetrahydrodipicolinate synthase: GH266_04295, GH266_08195, GH266_03935, GH266_00335.
4. (2S,4S)-4-Hydroxy-2,3,4,5-tetrahydrodipicolinate => 2,3,4,5-Tetrahydrodipicolinate. 2,3,4,5-Tetrahydrodipicolinate + NAD+ + H2O <=> (2S,4S)-4-Hydroxy-2,3,4,5-tetrahydrodipicolinate + NADH + H+ (R04198, EC 1.17.1.8). Catalysed by 4-hydroxy-tetrahydrodipicolinate reductase: GH266_15270. Alternatively: 2,3,4,5-Tetrahydrodipicolinate + NADP+ + H2O <=> (2S,4S)-4-Hydroxy-2,3,4,5-tetrahydrodipicolinate + NADPH + H+ (R04199, EC 1.17.1.8). Catalysed by 4-hydroxy-tetrahydrodipicolinate reductase: GH266_15270.
5. 2,3,4,5-Tetrahydrodipicolinate => N-Succinyl-2-L-amino-6-oxoheptanedioate. Succinyl-CoA + 2,3,4,5-Tetrahydrodipicolinate + H2O <=> CoA + N-Succinyl-2-L-amino-6-oxoheptanedioate (R04365, EC 2.3.1.117). Catalysed by 2,3,4,5-tetrahydropyridine-2,6-dicarboxylate N-succinyltransferase: dapD (GH266_17115).
6. N-Succinyl-2-L-amino-6-oxoheptanedioate <=> N-Succinyl-LL-2,6-diaminoheptanedioate. N-Succinyl-LL-2,6-diaminoheptanedioate + 2-Oxoglutarate <=> N-Succinyl-2-L-amino-6-oxoheptanedioate + L-Glutamate (R04475, EC 2.6.1.17). Catalysed by acetylornithine/N-succinyldiaminopimelate aminotransferase: GH266_18965; N-succinyldiaminopimelate aminotransferase: GH266_20950.
7. N-Succinyl-LL-2,6-diaminoheptanedioate => LL-2,6-Diaminoheptanedioate. N-Succinyl-LL-2,6-diaminoheptanedioate + H2O <=> Succinate + LL-2,6-Diaminoheptanedioate (R02734, EC 3.5.1.18). Catalysed by succinyl-diaminopimelate desuccinylase: dapE (GH266_17100), GH266_14185, GH266_21765.
8. LL-2,6-Diaminoheptanedioate <=> meso-2,6-Diaminoheptanedioate (R02735, EC 5.1.1.7). Catalysed by diaminopimelate epimerase: GH266_11900.
9. meso-2,6-Diaminoheptanedioate => L-Lysine. meso-2,6-Diaminoheptanedioate <=> L-Lysine + CO2 (R00451, EC 4.1.1.20). Catalysed by diaminopimelate decarboxylase: lysA (GH266_11720).

[Further reactions]
* meso-2,6-Diaminoheptanedioate => UDP-N-acetylmuramoyl-L-alanyl-gamma-D-glutamyl-meso-2,6-diaminopimelate. ATP + UDP-N-acetylmuramoyl-L-alanyl-D-glutamate + meso-2,6-Diaminoheptanedioate <=> ADP + Orthophosphate + UDP-N-acetylmuramoyl-L-alanyl-gamma-D-glutamyl-meso-2,6-diaminopimelate (R02788, EC 6.3.2.13). Catalysed by MurE/MurF fusion protein: GH266_06695.
* UDP-N-acetylmuramoyl-L-alanyl-gamma-D-glutamyl-meso-2,6-diaminopimelate => UDP-N-acetylmuramoyl-L-alanyl-D-glutamyl-6-carboxy-L-lysyl-D-alanyl-D-alanine. ATP + UDP-N-acetylmuramoyl-L-alanyl-gamma-D-glutamyl-meso-2,6-diaminopimelate + D-Alanyl-D-alanine <=> ADP + Orthophosphate + UDP-N-acetylmuramoyl-L-alanyl-D-glutamyl-6-carboxy-L-lysyl-D-alanyl-D-alanine (R04617, EC 6.3.2.10). Catalysed by MurE/MurF fusion protein: GH266_06695.
* L-Homoserine <=> L-Aspartate 4-semialdehyde. L-Homoserine + NAD+ <=> L-Aspartate 4-semialdehyde + NADH + H+ (R01773, EC 1.1.1.3). Catalysed by homoserine dehydrogenase: GH266_00715.
* L-Homoserine <=> L-Aspartate 4-semialdehyde. L-Homoserine + NADP+ <=> L-Aspartate 4-semialdehyde + NADPH + H+ (R01775, EC 1.1.1.3). Catalysed by homoserine dehydrogenase: GH266_00715.

[Modules complete in this genome]
* Lysine biosynthesis, succinyl-DAP pathway, aspartate => lysine (M00016)
